Osmoregulated periplasmic glucan (OPG) biosynthesis in Stieleria neptunia

Class: Glycan metabolism. Proteins placed by automatic annotation (unreviewed entries).

Other members. Genes: mdoG (Enr13x_12700, A0A518HKQ6)
